Organism: Deinococcus arboris. Proteins placed by automatic annotation (unreviewed entries).

Sub-pathway: sirohydrochlorin from precorrin-2
Step 1 of 1: precorrin-2 dehydrogenase (EC 1.3.1.76). Genes: GO986_15465 (A0A7C9I4G1)
  precorrin-2 + NAD(+) = sirohydrochlorin + NADH + 2 H(+) [RHEA:15613]

Pathway: siroheme biosynthesis (porphyrin-containing compound metabolism) in Deinococcus arboris.
